Polypeptide chain elongation in Budvicia aquatica

Class: Protein biosynthesis. Proteins placed by automatic annotation (unreviewed entries).

Other members. Genes: efp (CRN84_05855, A0A2C6DF11)
